Photosynthesis > photophosphorylation > chlororespiration > NADH dehydrogenase-like (NDH) complex > lumen subcomplex L
Aquilegia oxysepala, MapMan bin assignment (PLAZA 5.0)

Identifier: 1.1.8.1.4
Parent bin: Photosynthesis > photophosphorylation > chlororespiration > NADH dehydrogenase-like (NDH) complex
Child terms with annotated genes: Photosynthesis > photophosphorylation > chlororespiration > NADH dehydrogenase-like (NDH) complex > lumen subcomplex L > component PnsL1 (1); Photosynthesis > photophosphorylation > chlororespiration > NADH dehydrogenase-like (NDH) complex > lumen subcomplex L > component PnsL2/PQL1 (1); Photosynthesis > photophosphorylation > chlororespiration > NADH dehydrogenase-like (NDH) complex > lumen subcomplex L > component PnsL3/PQL2 (1); Photosynthesis > photophosphorylation > chlororespiration > NADH dehydrogenase-like (NDH) complex > lumen subcomplex L > component PnsL4 (1); Photosynthesis > photophosphorylation > chlororespiration > NADH dehydrogenase-like (NDH) complex > lumen subcomplex L > component PnsL5 (2)

Photosynthesis > photophosphorylation > chlororespiration > NADH dehydrogenase-like (NDH) complex > lumen subcomplex L > component PnsL1 (1):
Aqoxy4G03026

Photosynthesis > photophosphorylation > chlororespiration > NADH dehydrogenase-like (NDH) complex > lumen subcomplex L > component PnsL2/PQL1 (1):
Aqoxy3G00485

Photosynthesis > photophosphorylation > chlororespiration > NADH dehydrogenase-like (NDH) complex > lumen subcomplex L > component PnsL3/PQL2 (1):
Aqoxy4G02127

Photosynthesis > photophosphorylation > chlororespiration > NADH dehydrogenase-like (NDH) complex > lumen subcomplex L > component PnsL4 (1):
Aqoxy6G00548

Photosynthesis > photophosphorylation > chlororespiration > NADH dehydrogenase-like (NDH) complex > lumen subcomplex L > component PnsL5 (2):
Aqoxy3G01637, Aqoxy2G02409
